Nicotinate and nicotinamide metabolism in Vreelandella stevensii
Subsystem of Halomonas_stevensii_CORRECTED (javiersolerasanchez/TFG_MicrobialCommunity), a genome-scale metabolic model of Vreelandella stevensii. It holds 15 reactions and 11 genes.
The model file names no subsystems; reactions are grouped by the subsystem or pathway that their identifiers have in BiGG, VMH, KEGG or MetaCyc, so a group may be only a fragment of its pathway.

- ATP + Nicotinamide ribonucleotide ⇌ NAD + PPi in the cytosol_0. ATP:nicotinamide-nucleotide adenylyltransferase (EC 2.7.7.1, 2.7.7.18), encoded by fig|1177117.3.peg.552.
- H2O + Nicotinamide ribonucleotide → Phosphate + H+ + N-Ribosylnicotinamide in the cytosol_0. Nicotinamide ribonucleotide phosphohydrolase (EC 3.1.3.5), encoded by fig|1177117.3.peg.812 or fig|1177117.3.peg.2616.
- Phosphate + N-Ribosylnicotinamide ⇌ Nicotinamide + Ribose 1-phosphate in the cytosol_0. N-Ribosylnicotinamide:orthophosphate ribosyltransferase (EC 2.4.2.1), encoded by fig|1177117.3.peg.1419.
- Phosphate + Nicotinate D-ribonucleoside ⇌ Niacin + Ribose 1-phosphate in the cytosol_0. Nicotinate D-ribonucleoside:orthophosphate ribosyltransferase (EC 2.4.2.1), encoded by fig|1177117.3.peg.1419.
- O2 + L-Aspartate → H2O2 + H+ + Iminoaspartate in the cytosol_0. L-aspartate oxidase (EC 1.4.3.16), encoded by fig|1177117.3.peg.1094.
- Glycerone-phosphate + Iminoaspartate ⇌ 2 H2O + Phosphate + H+ + Quinolinate in the cytosol_0. quinolinate synthase (EC 2.5.1.72), encoded by fig|1177117.3.peg.2917.
- 2 H+ + PRPP + Quinolinate → CO2 + PPi + Nicotinate ribonucleotide in the cytosol_0. Nicotinate-nucleotide:pyrophosphate phosphoribosyltransferase (EC 2.4.2.19), encoded by fig|1177117.3.peg.2927.
- ATP + Nicotinate ribonucleotide ⇌ PPi + Deamido-NAD in the cytosol_0. ATP:nicotinamide-nucleotide adenylyltransferase (EC 2.7.7.1, 2.7.7.18), encoded by fig|1177117.3.peg.850.
- ATP + NH3 + Deamido-NAD → NAD + PPi + AMP in the cytosol_0. Deamino-NAD+:ammonia ligase (AMP-forming) (EC 6.3.1.5, 6.3.5.1), encoded by fig|1177117.3.peg.2811.
- H2O + ATP + L-Glutamine + Deamido-NAD → NAD + PPi + AMP + L-Glutamate in the cytosol_0. Deamido-NAD+:L-glutamine amido-ligase (AMP-forming) (EC 6.3.5.1), encoded by fig|1177117.3.peg.2811.
- H2O + Nicotinate ribonucleotide ⇌ Phosphate + H+ + Nicotinate D-ribonucleoside in the cytosol_0. Nicotinate D-ribonucleotide phosphohydrolase (EC 3.1.3.5), encoded by fig|1177117.3.peg.812 or fig|1177117.3.peg.2616.
- ATP + NAD ⇌ NADP + ADP in the cytosol_0. ATP:NAD+ 2'-phosphotransferase (EC 2.7.1.23), encoded by fig|1177117.3.peg.997.
- H2O + NADP → NAD + Phosphate + H+ in the cytosol_0. Reaction Added from: gene association: original name:NADP phosphatase added from:Halomonas_stevensii_SEED_model (EC 3.1.3.-, 3.1.3.2), no gene assigned.
- NAD + NADPH ⇌ NADH + NADP in the cytosol_0. NADPH:NAD+ oxidoreductase (B-specific) (EC 1.6.1.1, 1.6.1.2, 1.6.1.3), encoded by fig|1177117.3.peg.2065.
- H2O [cytosol_0] + 2,6-Dihydroxypseudooxynicotine [cytosol] ⇌ H+ [cytosol_0] + 2,6-Dihydroxypyridine [cytosol] + 4-Methylaminobutyrate [cytosol]. Reaction Added from: gene association: original name:2,6-dihydroxypseudooxynicotinehydrolase added from:Halomonas_stevensii_SEED_model (EC 3.7.1.-, 3.7.1.19), no gene assigned.